Organism: Collimonas fungivorans Ter331, genome GCF_000221045.1 (Betaproteobacteria); 2 of 3 orthologous groups of one pathway present.

- LipA, Lipoate synthase (COG0320; EC 2.8.1.8): CFU_RS21800 (WP_014008165.1, 335 aa)
- LipB, Lipoate-protein ligase B (COG0321; EC 2.3.1.181): CFU_RS21805 (WP_050808683.1, 224 aa)
Not found in this genome: LplA (COG0095)

Pathway or system: Lipoate biosynthesis.
